A KEGG organism pathway
Organism: Streptomyces viridifaciens (Prokaryotes > Bacteria > Actinomycetota > Streptomyces)
The steps and any description are KEGG's general ones. This genome's genes are matched to them by orthology.

[Reaction sequence 1 (genes listed for only part of it)]
1. D-Glucose 1-phosphate => dTDP-glucose. Reaction R02328. No gene is listed for this step.
2. dTDP-glucose => dTDP-4-oxo-6-deoxy-D-glucose. dTDP-glucose <=> dTDP-4-oxo-6-deoxy-D-glucose + H2O (R06513, EC 4.2.1.46). Catalysed by dTDP-glucose 4,6-dehydratase: rfbB (CP971_05425).
3. dTDP-4-oxo-6-deoxy-D-glucose <=> dTDP-4-dehydro-beta-L-rhamnose (R06514, EC 5.1.3.13). Catalysed by dTDP-4-dehydrorhamnose 3,5-epimerase: CP971_03215.
4. dTDP-4-dehydro-beta-L-rhamnose => dTDP-6-deoxy-beta-L-talose. Reaction R10190 or R02776. No gene is listed for this step.

[Further reactions]
* UDP-glucose => UDP-glucuronate. UDP-glucose + H2O + 2 NAD+ <=> UDP-glucuronate + 2 NADH + 2 H+ (R00286, EC 1.1.1.22). Catalysed by UDPglucose 6-dehydrogenase: CP971_20620.
* D-Glucose 1-phosphate <=> CDP-glucose. CTP + D-Glucose 1-phosphate <=> Diphosphate + CDP-glucose (R00956, EC 2.7.7.33). Catalysed by glucose-1-phosphate cytidylyltransferase: CP971_03250.
* UDP-N-acetyl-alpha-D-glucosamine <=> UDP-N-acetyl-D-mannosamine (R00420, EC 5.1.3.14). Catalysed by UDP-N-acetylglucosamine 2-epimerase (non-hydrolysing): CP971_22545.
* D-Mannose 1-phosphate <=> GDP-mannose. GTP + D-Mannose 1-phosphate <=> Diphosphate + GDP-mannose (R00885, EC 2.7.7.13). Catalysed by mannose-1-phosphate guanylyltransferase: CP971_16975; mannose-1-phosphate guanylyltransferase / phosphomannomutase: CP971_04445.
* D-Glucose 1-phosphate <=> UDP-glucose. UTP + D-Glucose 1-phosphate <=> Diphosphate + UDP-glucose (R00289, EC 2.7.7.9). Catalysed by UTP--glucose-1-phosphate uridylyltransferase: CP971_03740, galU (CP971_13730).
* N-Acetyl-alpha-D-glucosamine 1-phosphate => UDP-N-acetyl-alpha-D-glucosamine. UTP + N-Acetyl-alpha-D-glucosamine 1-phosphate <=> Diphosphate + UDP-N-acetyl-alpha-D-glucosamine (R00416, EC 2.7.7.23). Catalysed by bifunctional UDP-N-acetylglucosamine pyrophosphorylase / glucosamine-1-phosphate N-acetyltransferase: glmU (CP971_13500).

The pathway described above: O-Antigen nucleotide sugar biosynthesis - Streptomyces viridifaciens
KEGG pathway svr00541
Class: Metabolism > Glycan biosynthesis and metabolism
